Organism: Rattus norvegicus (translated from human by orthology)
Modification: phosphorylation
Evidence: text mining, prediction, high-throughput screens or automatic expansion of pathway diagrams; not curated as such by hand; the effect may be indirect

Proteins and sites reported downstream:
1. Insr: Tyr1000 [REACH, Sparser; PMID 11325969, 21873554, 25352752, 25888955]; Tyr1190 [REACH; PMID 25888955]; Tyr1191 [REACH; PMID 25888955]
2. Irs1: Ser302 [REACH; PMID 25888955]
3. Jak2: Tyr1007 [NCI-PID; PMID 10514492, 8548812]
4. Lepr: Tyr985 [NCI-PID; PMID 10514492, 8548812]; Tyr1138 [NCI-PID; PMID 10514492, 8548812]
5. Stat1: Tyr701 [Reactome; PMID 12754505]
6. Stat3: Tyr705 [REACH, Reactome; PMID 12754505, 27079734]

Upstream protein: A6HL40